NADH to cytochrome bd oxidase electron transfer

Organism: Zea mays
Source: MaizeCyc Gramene table (computationally predicted pathway/genome database)

Identifier: PWY0-1334
Pathway class: Aerobic Respiration; Electron Transfer Chains
Evidence in the reference record: experimental

Reactions in order:
1. 5 H+ [in] + NADH [in] + a ubiquinone <=> 4 H+ [out] + NAD+ [in] + a ubiquinol (EC 7.1.1.2; NADH-DEHYDROG-A-RXN; location: inner membrane (sensu Gram-negative Bacteria))
   enzyme: NADH dehydrogenase (ubiquinone), encoded by GBWI-48273, GBWI-82156, GBWI-69733, GBWI-64611, GBWI-77609, GBWI-55023, GBWI-59534, GBWI-84654, GBWI-49764, GBWI-80209, GBWI-85994, GBWI-87609, GBWI-48202, GBWI-82363, GBWI-58454, GBWI-49610, GBWI-48285, GBWI-84432, GBWI-48201, GBWI-75452, GBWI-87218, GBWI-48248, GBWI-48198, GBWI-84393, GBWI-65563, GBWI-58891, GBWI-52244, GBWI-63635, GBWI-55204, GBWI-84658, GBWI-57670, GBWI-67164, GBWI-48192, GBWI-82912, GBWI-56853, GBWI-70404, GBWI-58551, GBWI-57544, GBWI-52291, GBWI-48344, GBWI-74089, GBWI-53813, GBWI-48196, GBWI-48200, GBWI-76401, GBWI-48352, GBWI-75451, GBWI-48308, GBWI-85810, GBWI-64823, GBWI-80205, GBWI-56852, GBWI-48241, GBWI-48195, GBWI-82270, GBWI-79159, GBWI-57438, GBWI-70986, GBWI-80207, GBWI-85382, GBWI-54209, GBWI-59974, GBWI-68697, GBWI-79638, GBWI-48236, GBWI-50657, GBWI-76064, GBWI-80900, GBWI-86444, GBWI-68422, GBWI-53341, GBWI-83511, GBWI-48290, GBWI-63851, GBWI-84435, GBWI-52249, GBWI-84652, GBWI-50859, GBWI-70238, GBWI-80631, GBWI-49401, GBWI-60017, GBWI-60642, GBWI-62655, GBWI-48251, GBWI-48353, GBWI-68429, GBWI-60319, GBWI-84657, GBWI-65554, GBWI-60629, GBWI-55077, GBWI-48204, GBWI-75288, GBWI-81321, GBWI-48165, GBWI-74604, GBWI-48199, GBWI-63887, GBWI-50156, GBWI-84660
   enzyme: NADH-ubiquinone oxidoreductase 18 kDa subunitPutative uncharacterized protein, encoded by GBWI-81115
   enzyme: NADH ubiquinone oxidoreductase B22-like subunit, encoded by GBWI-65838
   enzyme: NADH-ubiquinone oxidoreductase 19 kDa subunit, encoded by GBWI-83395
   enzyme: Proton-exporting ATPase, encoded by GBWI-85756
   enzyme: NADH-ubiquinone oxidoreductase 10.5 kDa subunit, encoded by GBWI-55408, GBWI-62949
   enzyme: NADH-ubiquinone oxidoreductase 24 kDa subunit, encoded by GBWI-63758
   enzyme: NADH dehydrogenase I subunit N, encoded by GBWI-75587
2. 2 ubiquinol + dioxygen [in] + 4 H+ [in] => 2 ubiquinone + 4 H+ [out] + 2 H2O [in] (EC 7.1.1.7; RXN0-5266; location: inner membrane (sensu Gram-negative Bacteria))
   enzyme: Plastid Terminal oxidase, encoded by GBWI-77430

Genes (110): GBWI-48273, GBWI-82156, GBWI-81115, GBWI-69733, GBWI-64611, GBWI-77609, GBWI-55023, GBWI-59534, GBWI-84654, GBWI-49764, GBWI-65838, GBWI-83395, GBWI-80209, GBWI-85994, GBWI-87609, GBWI-85756, GBWI-48202, GBWI-82363, GBWI-58454, GBWI-49610, GBWI-48285, GBWI-84432, GBWI-48201, GBWI-75452, GBWI-87218, GBWI-48248, GBWI-48198, GBWI-84393, GBWI-65563, GBWI-58891, GBWI-52244, GBWI-63635, GBWI-55204, GBWI-84658, GBWI-57670, GBWI-55408, GBWI-67164, GBWI-48192, GBWI-82912, GBWI-56853, GBWI-70404, GBWI-58551, GBWI-57544, GBWI-52291, GBWI-63758, GBWI-48344, GBWI-62949, GBWI-74089, GBWI-53813, GBWI-48196, GBWI-48200, GBWI-76401, GBWI-48352, GBWI-75587, GBWI-75451, GBWI-48308, GBWI-85810, GBWI-64823, GBWI-80205, GBWI-56852, GBWI-48241, GBWI-48195, GBWI-82270, GBWI-79159, GBWI-57438, GBWI-70986, GBWI-80207, GBWI-85382, GBWI-54209, GBWI-59974, GBWI-68697, GBWI-79638, GBWI-48236, GBWI-50657, GBWI-76064, GBWI-80900, GBWI-86444, GBWI-68422, GBWI-53341, GBWI-83511, GBWI-48290, GBWI-63851, GBWI-84435, GBWI-52249, GBWI-84652, GBWI-50859, GBWI-70238, GBWI-80631, GBWI-49401, GBWI-60017, GBWI-60642, GBWI-62655, GBWI-48251, GBWI-48353, GBWI-68429, GBWI-60319, GBWI-84657, GBWI-65554, GBWI-60629, GBWI-55077, GBWI-48204, GBWI-75288, GBWI-81321, GBWI-48165, GBWI-74604, GBWI-48199, GBWI-63887, GBWI-50156, GBWI-84660, GBWI-77430
